fatty acid biosynthesis initiation I in Chordaria linearis
Subsystem of 16bestgem Chordaria linearis, a genome-scale metabolic model of Chordaria linearis. It holds 3 reactions and 14 genes.

1. RXN0-5055
   acetyl-CoA + a [carboxyl-carrier protein dimer]-N6-carboxybiotinyl-L-lysine -> malonyl-CoA + a [biotin carboxyl-carrier-protein dimer]-N6-biotinyl-L-lysine  (cytosol)
   Genes: (C_linearis_contig70_14732_1) or (C_linearis_contig57_12663_1) or (C_linearis_contig2_4849_1 and C_linearis_contig31_8260_1) or (C_linearis_contig49_11384_1) or (C_linearis_contig24_6100_1) or (C_linearis_contig5_11572_1) or (C_linearis_contig2_4849_1) or (C_linearis_contig31_8260_1) or (C_linearis_contig41_10248_1) or (C_linearis_contig152_3461_1 and C_linearis_contig176_4132_1) or (C_linearis_contig44_10850_1) or (C_linearis_contig176_4132_1) or (C_linearis_contig152_3461_1) or (C_linearis_contig10_568_1)

2. malonyl-ACP:[acyl-carrier-protein] transferase (MALONYL-COA-ACP-TRANSACYL-RXN)
   malonyl-CoA + a soluble [acyl-carrier protein] -> CoA + a malonyl-[acp]  (cytosol)
   Genes: C_linearis_contig30_8119_1

3. beta-ketoacyl-ACP synthase (2) (2.3.1.180-RXN)
   acetyl-CoA + a malonyl-[acp] + H+ -> an acetoacetyl-[acp] + CoA + CO2  (cytosol)
   Genes: C_linearis_contig3_7565_1